Riboflavin metabolism in Nitritalea halalkaliphila LW7
Subsystem of EMBL GEMs Nitritalea halalkaliphila LW7, a genome-scale metabolic model of Nitritalea halalkaliphila LW7. It holds 3 reactions and 2 genes.
The model file names no subsystems; reactions are grouped by the subsystem or pathway that their identifiers have in BiGG, VMH, KEGG or MetaCyc, so a group may be only a fragment of its pathway.

1. ACP1 FMN (ACP1_FMN), EC 3.1.3.2
   FMN + H2O -> Phosphate + Riboflavin  (cytosol)
   Genes: WP_009053062.1

2. GTP cyclohydrolase II (GTPCII)
   GTP + 3 H2O -> Formate + 2 H+ + Diphosphate + 2 5 Diamino 6 hydroxy 4 5 phosphoribosylamino pyrimidine  (cytosol)

3. Diaminohydroxyphosphoribosylaminopyrimidine deaminase (DHPPDA)
   H+ + H2O + 2 5 Diamino 6 hydroxy 4 5 phosphoribosylamino pyrimidine -> 5-Amino-6-(5'-phosphoribosylamino)uracil + Ammonium  (cytosol)
   Genes: WP_009054241.1